LOC103867181 targets (part 2 of 2)
Brassica rapa, PlantRegMap

Genes with the motif in their promoter, continued:
LOC103852023 LOC103857388 LOC103830347 LOC103858927 LOC103833198 LOC103834278 LOC103859680 LOC103841280 LOC103863908 LOC103840501 LOC103863891 LOC103865697 LOC103831842 LOC103835938 LOC103868195 LOC103855025 LOC103830820 LOC103874677 LOC103854062 LOC103839639 LOC103856690 LOC103829647 LOC103852018 LOC103836029 LOC103841119
LOC103837804 LOC103841566 LOC103848416 LOC103834554 LOC103845757 LOC103859614 LOC103867776 LOC103872115 LOC103867838 LOC103851866 LOC103852420 LOC103845975 LOC103874827 LOC103875246 LOC103872182 LOC103840136 LOC103842475 LOC103854366 LOC103859763 LOC103852892 LOC103844501 LOC103861989 LOC103867547 LOC103866912 LOC103868525
LOC103859566 LOC103853313 LOC103872352 LOC103867186 LOC103853620 LOC103861859 LOC103874387 LOC103834956 LOC103858876 LOC103857803 LOC103849561 LOC103839238 LOC103839334 LOC103863819 LOC103873976 LOC103873565 LOC103837356 LOC103845242 LOC103847200 LOC103864810 LOC103855452 LOC103849879 LOC103850638 LOC103841703 LOC103863655
LOC103847374 LOC103861436 LOC103831376 LOC103854975 LOC103840515 LOC103834226 LOC103852859 LOC103833175 LOC103829990 LOC103859863 LOC103859636 LOC103845447 LOC103851817 LOC103836353 LOC103861026 LOC103872492 LOC103856805 LOC103857834 LOC103837167 LOC103841571 LOC103873505 LOC103848464 LOC103832787 LOC103865459 LOC103865283
TRNAR-CCG LOC103859409 LOC103867935 LOC103857354 LOC103873383 LOC103863401 LOC103864713 TRNAR-CCU LOC103873421 LOC103852127 LOC103869253 LOC103842601 LOC103836855 LOC103845417 LOC103832215 LOC103866629 LOC103827533 LOC103844227 LOC103838613 LOC103828730 LOC103837208 LOC103846601 LOC103834501 LOC103833658 LOC103854886
LOC103829193 LOC103862104 LOC103873929 LOC103855262 LOC103868103 LOC103867852 LOC103828832 LOC103856132 LOC103836509 LOC103831363 LOC103836409 LOC103850859 LOC103840538 LOC103850473 LOC103854708 LOC103847254 LOC103848283 LOC103856820 LOC103871332 LOC103846583 TRNAI-UAU LOC103838788 LOC103864542 LOC103840495 LOC103834425
LOC103852790 LOC103859098 LOC103833854 LOC103828238 LOC103843032 LOC103863549 LOC103873603 LOC103869683 LOC103827586 LOC103862039 LOC103834084 LOC103868932 LOC103859116 LOC103870516 LOC103835277 LOC103839333 LOC103845182 LOC103841167 LOC103843389 LOC103850795 LOC103844254 LOC103858571 LOC103832288 LOC103860461 LOC103838440
LOC103834820 LOC103857197 LOC103868260 LOC103841174 LOC103839014 LOC103865077 LOC103872320 LOC103874547 LOC103872463 LOC103866050 LOC103835335 LOC103874016 LOC103865107 LOC103832154 LOC103856743 LOC103843819 LOC103846540 LOC103838897 LOC103843799 LOC103837900 LOC103843021 LOC103874294 LOC103847461 LOC103836276 LOC103839733
LOC103828979 LOC103830598 LOC103870166 LOC103833080 LOC103850790 LOC103862147 LOC103862413 LOC103849842 LOC103860914 LOC103875069 LOC103830045 LOC103871311 LOC103863130 LOC103834314 LOC103832540 LOC103830560 LOC103844315 LOC103871101 LOC103856490 LOC103857155 LOC103846378 LOC103873596 LOC103831292 LOC103836423 LOC103869674
LOC103865148 LOC103835078 LOC103843992 LOC103874817 LOC103835274 LOC103842021 LOC103852634 LOC103840947 LOC103873784 LOC103867634 LOC103852319 LOC103872544 LOC103836739 LOC103842290 LOC103846740 LOC103870087 LOC103841599 LOC103863646 LOC103831517 LOC103874916 LOC103831051 LOC103866981 LOC103842646 LOC103873947 LOC103874629
LOC103843471 LOC103837627 LOC103846229 LOC103856064 LOC103867089 LOC103833025 LOC103866865 LOC103846672 LOC103837055 LOC103870527 LOC103864667 LOC103857620 LOC103855509 LOC103859034 LOC103828717 LOC103846412 LOC103837154 LOC103856740 LOC103830678 LOC103858517 LOC103831370 LOC103834922 LOC103860363 LOC103852801 LOC103871676
LOC103856695 LOC103839398 LOC103871457 LOC103862955 LOC103863906 LOC103871019 LOC103837691 LOC103852176 LOC103838647 LOC103866832 LOC103841057 LOC103840901 LOC103869475 LOC103856495 LOC103860853 LOC103833942 LOC103846075 LOC103847438 LOC103872116 LOC103856823 LOC103839121 LOC103862727 LOC103852399 LOC103835547 LOC103854881
LOC103869732 LOC103835044 LOC103851271 LOC103831979 LOC103840353 LOC103859766 LOC103875202 LOC103835715 LOC103871580 LOC103849538 LOC103866302 LOC103831140 LOC103833029 LOC103855219 LOC103841223 LOC103869778 LOC103841803 LOC103831043 LOC103868464 LOC103861312 LOC103840831 LOC103860497 LOC103854417 LOC103841130 LOC103845105
LOC103829489 LOC103852852 LOC103859549 LOC103859901 LOC103837770 LOC103835207 LOC103848452 LOC103831190 LOC103853469 LOC103874754 LOC103869367 LOC103870145 LOC103864031 LOC103841118 LOC103849627 LOC103848515 LOC103833039 LOC103831612 LOC103866676 LOC103848858 LOC103874491 LOC103827989 LOC103868911 LOC103850966 LOC103851990
LOC103837041 LOC103869965 LOC103834028 LOC103851832 LOC103842219 LOC103849030 LOC103854383 LOC103852811 LOC103835708 LOC103847427 LOC103855447 LOC103852333 LOC103834703 LOC103868137 LOC103842569 LOC103861966 LOC103841564 LOC103832207 LOC103830415 LOC103843031 LOC103851048 LOC103870882 LOC103853410 LOC103862725 LOC103849991
LOC103866716 LOC103859584 LOC103832057 LOC103870936 LOC103867922 LOC103863102 LOC103867670 LOC103835770 LOC103836251 LOC103830523 LOC103833021 LOC103854914 LOC103831785 LOC103829495 LOC103854639 LOC103846097 LOC103864597 LOC103867228 LOC103856260 LOC103847336 LOC103865526 LOC103839865 LOC103845527 LOC103873583 LOC103856706
LOC103832807 LOC103865894 LOC103864454 LOC103867119 LOC103873845 LOC103834581 LOC103831447 LOC103869765 LOC103831368 LOC103866610 LOC103847058 LOC103858126 LOC103838037 LOC103845986 LOC103875271 LOC103830172 LOC103842603 LOC103832884 LOC103863030 LOC103864353 LOC103839341 LOC103834454 LOC103828387 LOC103870091 LOC103841955
LOC103832857 LOC103866745 LOC103869033 LOC103854523 LOC103843685 LOC103827624 LOC103874374 LOC103828891 LOC103874180 LOC103871227 LOC103831826 LOC103865705 LOC103857395 LOC103864653 LOC103834870 LOC103841559 LOC103843300 LOC103843228 LOC103870133 TRNAP-UGG LOC103827857 LOC103870347 LOC103875107 LOC103865922 LOC103835214
LOC103844902 LOC103875440 LOC103846957 LOC103850785 LOC103856019 LOC103870546 LOC103856825 LOC103832146 LOC103849551 LOC103834274 LOC103853230 LOC103837675 LOC103843430 LOC103860280 LOC103838858 LOC103853210 LOC103834875 LOC103852102 LOC103862973 LOC103855249 LOC103851244 TRNAV-UAC LOC103866122 LOC103856783 LOC103849213
LOC103854164 LOC103872242 LOC103870216 LOC103832385 LOC103862859 LOC103858407 LOC103829313 LOC103858499 LOC103831833 LOC103838216 LOC103864373 LOC103845457 LOC103858270 LOC103850469 LOC103834150 LOC103856609 LOC103858817 LOC103859017 LOC103846863 LOC103837803 LOC103846884 LOC103874581 TRNAS-CGA LOC103871634 LOC103852156
LOC103844717 LOC103860964 LOC103830563 LOC103839495 LOC103858732 LOC103840146 LOC103870713 LOC103836555 LOC103855231 LOC103857633 LOC103834586 LOC103854123 LOC103871718 LOC103839833 LOC103858574 LOC103831210 LOC103870080 LOC103857927 LOC103869766 LOC103829556 LOC103847487 LOC103858808 LOC103839906 LOC103875282 LOC103867794
LOC103858565 LOC103828589 LOC103872773 LOC103869665 LOC103855266 LOC103866915 LOC103830774 LOC103868738 LOC103857958 LOC103866901 LOC103864315 LOC103828629 LOC103847280 LOC103873622 LOC103869467 LOC103860641 LOC103840437 LOC103843256 LOC103856306 LOC103856074 LOC103872741 LOC103857207 LOC103867353 LOC103857621 LOC103844585
LOC103858870 LOC103831361 LOC103836768 LOC103857387 LOC103830431 LOC103859202 LOC103852141 LOC103829768 LOC103862369 LOC103851884 LOC103845712 LOC103855236 LOC103860406 LOC103833351 LOC103850769 LOC103857762 LOC103854069 LOC103846768 LOC103849889 LOC103858445 LOC103852759 LOC103850027 LOC103848989 LOC103832090 LOC103848456
LOC103858215 LOC103831274 LOC103875261 LOC103843669 LOC103873527 LOC103858721 LOC103866902 LOC103850982 LOC103873059 LOC103854147 LOC103862109 LOC103854342 LOC103874108 LOC103868842 LOC103872163 LOC103829615 LOC103867631 LOC103866878 LOC103839356 LOC103864595 LOC103873681 LOC103833070 LOC103855607 LOC103875186 LOC103858730
LOC103836842 LOC103840941 LOC103862867 LOC103863348 LOC103864059 LOC103850721 LOC103848064 LOC103873237 LOC103873239 LOC103828972 LOC103875005 LOC103869564 LOC103871067 LOC103832638 LOC103856030 LOC103847061 LOC103861995 LOC103857938 LOC103859195 LOC103872621 LOC103840741 LOC103835052 LOC103845243 LOC103838973 LOC103870806
LOC103858811 LOC103834698 LOC103866886 LOC103868005 LOC103849497 LOC103834765 LOC103851198 LOC103845638 LOC103857349 LOC103843473 LOC103838514 LOC103859472 LOC103852817 LOC103873018 LOC103867630 LOC103838137 LOC103835602 LOC103866082 LOC103831563 LOC103846371 LOC103871185 LOC103838720 LOC103840986 LOC103864833 LOC103846677
LOC103837316 LOC103863728 LOC103851890 LOC103848755 LOC103839551 LOC103835242 LOC103837858 LOC103858311 LOC103845796 LOC103864079 LOC103828459 LOC103840923 LOC103860282 LOC103872193 LOC103867945 LOC103837096 LOC103838800 LOC103863741 LOC103843334 LOC103861326 LOC103870584 LOC103843682 LOC103838250 LOC103831606 LOC103867879
LOC103840341 LOC103842199 LOC103831187 LOC103842989 LOC103828566 LOC103872921 LOC103873318 LOC103855272 LOC103872945 LOC103830016 LOC103869218 LOC103845913 LOC103837777 LOC103869788 LOC103863802 LOC103828189 LOC103865041 LOC103866006 LOC103875076 LOC103851904 LOC103847630 LOC103857645 LOC103838978 LOC103847573 LOC103843310
LOC103833899 LOC103828225 LOC103839615 LOC103853449 LOC103850173 LOC103868584 LOC103867061 LOC103868984 LOC103828428 LOC103832786 LOC103852022 LOC103845703 LOC103875258 LOC103851593 LOC103857965 LOC103868234 LOC103849754 LOC103860491 LOC103843151 LOC103840704 LOC103847448 LOC103864983 LOC103847032 LOC103839020 LOC103840022
LOC103840379 LOC103830952 LOC103865778 LOC103872503 LOC103847119 LOC103840629 LOC103847996 LOC103842533 LOC103874487 LOC103875146 LOC103839475 LOC103847169 LOC103870480 LOC103858858 LOC103874500 LOC103828545 LOC103866597 LOC103873283 LOC103834442 LOC103858380 LOC103831262 LOC103873971 LOC103854243 LOC103840553 LOC103845247
LOC103833184 LOC103870112 LOC103845198 LOC103865488 LOC103857460 LOC103827971 LOC103856840 LOC103866659 LOC103871317 LOC103869471 LOC103867451 LOC103840499 LOC103832950 LOC103850535 LOC103848206 LOC103835566 LOC103850452 LOC103872054 LOC103869446 LOC103846417 LOC103838426 LOC103875460 LOC103842880 LOC103829033 LOC103867541
LOC103840896 LOC103866787 LOC103862417 LOC103863253 LOC103843273 LOC103855053 LOC103845001 LOC103838939 LOC103835414 LOC103872854 LOC103870320 LOC103843241 LOC103847015 LOC103827673 LOC103836168 LOC103842144 LOC103845300 LOC103846235 LOC103831073 LOC103861033 LOC103841944 LOC103846894 LOC103846932 LOC103853191 LOC103859773
LOC103858197 LOC103831123 LOC103839646 LOC103847265 TRNAH-GUG LOC103837700 LOC103839980 TRNAE-UUC LOC103852977 LOC103873139 LOC103833183 LOC103836576 LOC103835750 LOC103870664 LOC103857264 LOC103869739 LOC103838183 LOC103847092 LOC103865062 LOC103863134 LOC103841055 LOC103860804 TRNAD-GUC LOC103860519 TRNAA-CGC
LOC103862430 LOC103837508 LOC103836646 LOC103851902 LOC103845636 LOC103844995 LOC103833599 TRNAG-GCC LOC103871274 LOC103870401 LOC103859977 LOC103872020 LOC103827780 LOC103867711 LOC103854184 LOC103875262 LOC103855472 LOC103835231 LOC103864862 LOC103836103 LOC103850502 LOC103869509 LOC103836071 LOC103845495 LOC103839969
LOC103833609 LOC103845699 LOC103869211 LOC103863469 LOC103863558 LOC103873619 LOC103850463 LOC103861591 LOC103834126 LOC103860761 LOC103867123 LOC103859946 LOC103856747 LOC103851572 LOC103860591 LOC103871647 LOC103859153 LOC103847398 LOC103857340 LOC103856316 LOC103860852 LOC103833913 LOC103848107 LOC103844858 LOC103836884
LOC103866014 LOC103871889 LOC103847988 LOC103845637 LOC103830672 LOC103834139 LOC103829931 LOC103854739 LOC103849266 LOC103859075 LOC103869879 LOC103873236 LOC103865799 LOC103871328 LOC103858275 LOC103828691 LOC103869197 LOC103832216 LOC103848826 LOC103866007 LOC103852791 LOC103868520 LOC103836515 LOC103862195 LOC103832673
LOC103856143 LOC103840416 LOC103845459 LOC103871850 LOC103860487 LOC103842273 LOC103845773 LOC103872678 LOC103849430 LOC103845080 LOC103867506 LOC103862965 LOC103864147 LOC103846291 LOC103858198 LOC103840813 TRNAP-AGG LOC103828317 LOC103873007 LOC103861740 LOC103848487 LOC103853623 LOC103862157 LOC103853511 LOC103859548
LOC103843270 LOC103829787 TRNAG-UCC LOC103858020 LOC103853183 LOC103872664 LOC103852784 LOC103859142 LOC103874866 LOC103863629 LOC103863408 LOC103844762 LOC103874207 LOC103858468 LOC103843852 LOC103837124 LOC103865902 LOC103846671 LOC103850278 LOC103857297 LOC103872024 LOC103840340 LOC103854362 LOC103833501 LOC103845972
LOC103844287 LOC103872345 LOC103841115 LOC103827720 LOC103868555 LOC103862394 LOC103832966 LOC103852548 LOC103840248 LOC103865599 LOC103837278 LOC103864134 LOC103838665 LOC103834023 LOC103843607 LOC103867587 LOC103871772 LOC103871223 LOC103849034 LOC103873936 LOC103838729 LOC103850633 LOC103832026 LOC103830447 LOC103875295
LOC103844358 LOC103843013 LOC103865147 LOC103836212 LOC103845915 MIR172A LOC103869677 LOC103867293 LOC103829533 LOC103833290 LOC103851604 LOC103860883 LOC103849212 LOC103836018 LOC103868124 LOC103867959 LOC103847288 LOC103828234 LOC103861273 LOC103852029 LOC103852526 LOC103867908 LOC103834553 LOC103859813 LOC103843748
LOC103834200 LOC103834467 LOC103865889 LOC103865239 LOC103835647 LOC103848914 LOC103866462 LOC103855030 LOC103836154 LOC103858818 LOC103831424 LOC103249152 LOC103849853 LOC103839468 LOC103875154 LOC103867745 LOC103839954 LOC103843886 LOC103841627 LOC103866880 LOC103843918 LOC103843888 LOC103846399 TRNAT-UGU LOC103837430
LOC103860132 LOC103835970 LOC103870371 LOC103844394 LOC103836560 LOC103873732 LOC103836528 LOC103867207 LOC103852798 LOC103836305 LOC103873486 LOC103863243 LOC103837370 LOC103867165 LOC103845166 LOC103846983 LOC103842163 LOC103874099 LOC103844690 LOC103871049 LOC103841158 LOC103871781 LOC103852064 LOC103846069 LOC103853787
LOC103828727 LOC103859101 LOC103828079 LOC103831985 LOC103869410 LOC103837173 LOC103862718 LOC103827693 LOC103873855 LOC103870159 LOC103837022 LOC103841609 LOC103837014 LOC103850476 LOC103842174 LOC103844017 LOC103851117 LOC103843947 LOC103874997 LOC103840429 LOC103853135 LOC103870685 LOC103847343 LOC103832885 LOC103838487
LOC103851950 LOC103839481 LOC103849368 LOC103858395 LOC103841321 LOC103844114 LOC103855814 LOC103870587 LOC103839053 LOC103858878 LOC103861032 LOC103836829 LOC103840186 LOC103864199 LOC103840822 LOC103872180 LOC103837565 LOC103857455 LOC103873582 LOC103864042 LOC103859679 LOC103831604 LOC103843318 LOC103863991 LOC103864497
LOC103864872 LOC103830619 LOC103839851 LOC103841260 LOC103860326 LOC103833560 LOC103847939 LOC103866494 LOC103853390 LOC103858627 LOC103873928 LOC103854901 LOC103844752 LOC103862340 LOC103868750 LOC103871940 LOC103839200 LOC103864726 LOC103835297 LOC103855554 LOC103868174 LOC103860460 LOC103846770 LOC103831955 LOC103837479
LOC103855865 LOC103861883 LOC103856903 LOC103846935 LOC103874114 LOC103834263 LOC103835588 LOC103840300 LOC103867072 LOC103843680 LOC103863589 LOC103865199 LOC103847188 LOC103855339 LOC103830965 TRNAS-UGA LOC103859563 LOC103840459 LOC103872695 TRNAV-CAC LOC103870354 LOC103840336 LOC103849638 LOC103835925 LOC103872003
LOC103865822 LOC103840884 LOC103834624 LOC103849926 LOC103853339 LOC103847692 LOC103860307 LOC103857445 LOC103871945 LOC103836510 LOC103865287 LOC103855695 LOC103830519 LOC103834906 LOC103845549 LOC103867460 LOC103833398 LOC103863289 LOC103857519 LOC103841646 LOC103836492 LOC103843017 LOC103846210 LOC103856331 LOC103837359
LOC103837708 LOC103871320 LOC103850271 LOC103865884 LOC103863285 LOC103833893 LOC103858284 LOC103861606 LOC103840691 LOC103867592 LOC103830689 LOC103831236 LOC103835234 LOC103867479 LOC103860396 LOC103852506 LOC103860346 LOC103838229 LOC103868279 LOC103861571 LOC103830657 LOC103854113 LOC103854588 LOC103831832 LOC103833292
LOC103867162 LOC103841643 LOC103853225 LOC103873394 LOC103833818 LOC103838084 LOC103839824 LOC103872460 LOC103842774 LOC103830111 LOC103846308 LOC103857676 LOC103865286 LOC103867195 LOC103852570 LOC103857100 LOC103841018 LOC103839769 LOC103872533 LOC103858751 LOC103845687 LOC103848648 LOC103860924 LOC103870902 LOC103832388
LOC103866433 LOC103836464 LOC103875434 LOC103856220 LOC103859916 LOC103856632 LOC103843875 LOC103839778 LOC103841510 LOC103842291 LOC103838417 LOC103868646 LOC103861522 LOC103839830 LOC103850194 LOC103869469 LOC103839042 LOC103841334 LOC103846390 LOC103833366 LOC103847873 LOC103843349 LOC103845825 LOC103830240 LOC103844986
LOC103873628 LOC103846490 LOC103849157
